Clusters of the STRING functional association network
Organism: Aeromicrobium erythreum

Ribonucleoside monophosphate metabolic process, and Permease family: guaB (Inosine-5-monophosphate dehydrogenase); ALX03639.1 (Inosine-5-monophosphate dehydrogenase); guaA (GMP synthase); purL (Phosphoribosylglycinamide synthetase); purF (Amidophosphoribosyltransferase); purM (Phosphoribosylaminoimidazole synthetase); pyrD (Diguanylate cyclase); purA (Adenylosuccinate synthetase); purD (Phosphoribosylamine--glycine ligase); ALX03868.1 (Adenylosuccinate lyase); purC (Phosphoribosylaminoimidazole-succinocarboxamide synthase); purS (Phosphoribosylformylglycinamidine synthase); purQ (Phosphoribosylformylglycinamidine synthase); purN (Phosphoribosylglycinamide formyltransferase); purH (Phosphoribosylaminoimidazolecarboxamide formyltransferase); purK (Phosphoribosylaminoimidazole carboxylase); purE (N5-carboxyaminoimidazole ribonucleotide mutase); ALX04112.1 (Hypothetical protein); xerC (Recombinase XerC); gmk (Guanylate kinase); ALX04942.1 (Orotidine 5'-phosphate decarboxylase); carB (Carbamoyl phosphate synthase large subunit); carA (Carbamoyl phosphate synthase small subunit); pyrC (Dihydroorotase); pyrB (Aspartate carbamoyltransferase); pyrR (Hypothetical protein); apt (Adenine phosphoribosyltransferase); ALX05546.1 (Nitrate reductase); ALX05583.1 (MazG nucleotide pyrophosphohydrolase); ALX05590.1 (Anhydrase); ALX05591.1 (Permease); pyrE (Orotate phosphoribosyltransferase); ALX05742.1 (Inosine-5-monophosphate dehydrogenase)
Ribonucleoside monophosphate biosynthetic process: guaB (Inosine-5-monophosphate dehydrogenase); ALX03639.1 (Inosine-5-monophosphate dehydrogenase); guaA (GMP synthase); purL (Phosphoribosylglycinamide synthetase); purF (Amidophosphoribosyltransferase); purM (Phosphoribosylaminoimidazole synthetase); pyrD (Diguanylate cyclase); purA (Adenylosuccinate synthetase); purD (Phosphoribosylamine--glycine ligase); ALX03868.1 (Adenylosuccinate lyase); purC (Phosphoribosylaminoimidazole-succinocarboxamide synthase); purS (Phosphoribosylformylglycinamidine synthase); purQ (Phosphoribosylformylglycinamidine synthase); purN (Phosphoribosylglycinamide formyltransferase); purH (Phosphoribosylaminoimidazolecarboxamide formyltransferase); purK (Phosphoribosylaminoimidazole carboxylase); purE (N5-carboxyaminoimidazole ribonucleotide mutase); ALX04942.1 (Orotidine 5'-phosphate decarboxylase); carB (Carbamoyl phosphate synthase large subunit); carA (Carbamoyl phosphate synthase small subunit); pyrC (Dihydroorotase); pyrB (Aspartate carbamoyltransferase); pyrR (Hypothetical protein); ALX05546.1 (Nitrate reductase); ALX05583.1 (MazG nucleotide pyrophosphohydrolase); pyrE (Orotate phosphoribosyltransferase); ALX05742.1 (Inosine-5-monophosphate dehydrogenase)
Purine biosynthesis: guaB (Inosine-5-monophosphate dehydrogenase); ALX03639.1 (Inosine-5-monophosphate dehydrogenase); guaA (GMP synthase); purL (Phosphoribosylglycinamide synthetase); purF (Amidophosphoribosyltransferase); purM (Phosphoribosylaminoimidazole synthetase); purA (Adenylosuccinate synthetase); purD (Phosphoribosylamine--glycine ligase); ALX03868.1 (Adenylosuccinate lyase); purC (Phosphoribosylaminoimidazole-succinocarboxamide synthase); purS (Phosphoribosylformylglycinamidine synthase); purQ (Phosphoribosylformylglycinamidine synthase); purN (Phosphoribosylglycinamide formyltransferase); purH (Phosphoribosylaminoimidazolecarboxamide formyltransferase); purK (Phosphoribosylaminoimidazole carboxylase); purE (N5-carboxyaminoimidazole ribonucleotide mutase); ALX05583.1 (MazG nucleotide pyrophosphohydrolase); ALX05742.1 (Inosine-5-monophosphate dehydrogenase)
De novo IMP biosynthetic process: purL (Phosphoribosylglycinamide synthetase); purF (Amidophosphoribosyltransferase); purM (Phosphoribosylaminoimidazole synthetase); purD (Phosphoribosylamine--glycine ligase); purC (Phosphoribosylaminoimidazole-succinocarboxamide synthase); purS (Phosphoribosylformylglycinamidine synthase); purQ (Phosphoribosylformylglycinamidine synthase); purN (Phosphoribosylglycinamide formyltransferase); purH (Phosphoribosylaminoimidazolecarboxamide formyltransferase); purK (Phosphoribosylaminoimidazole carboxylase); purE (N5-carboxyaminoimidazole ribonucleotide mutase)
De novo IMP biosynthetic process: purF (Amidophosphoribosyltransferase); purM (Phosphoribosylaminoimidazole synthetase); purD (Phosphoribosylamine--glycine ligase); purN (Phosphoribosylglycinamide formyltransferase); purH (Phosphoribosylaminoimidazolecarboxamide formyltransferase)
IMP dehydrogenase activity, and GMP biosynthesis: guaB (Inosine-5-monophosphate dehydrogenase); ALX03639.1 (Inosine-5-monophosphate dehydrogenase); guaA (GMP synthase); ALX05583.1 (MazG nucleotide pyrophosphohydrolase); ALX05742.1 (Inosine-5-monophosphate dehydrogenase)
De novo UMP biosynthetic process: carB (Carbamoyl phosphate synthase large subunit); carA (Carbamoyl phosphate synthase small subunit); pyrC (Dihydroorotase); pyrB (Aspartate carbamoyltransferase); pyrR (Hypothetical protein)
